# Regulation of lipolysis in adipocytes - Galeopterus variegatus (Sunda flying lemur)
KEGG pathway gvr04923
Organism: Galeopterus variegatus (Sunda flying lemur) (Eukaryotes > Animals > Mammals > Dermoptera)
The steps and any description are KEGG's general ones. This genome's genes are matched to them by orthology.
Class: Organismal Systems > Endocrine system

## Interactions and regulation (reference wiring, genes placed by orthology)
  Corticosterone indirectly induces expression of PNPLA2.
  PNPLA2 binds ABHD5.
  TSHB/CGA activates TSHR.
  TSHR activates GNAS/103608866 [GNAS].
  GNAS/103608866 [GNAS] activates ADCY1 group (ADCY1, ADCY2, ADCY3, ADCY4, ADCY5, ADCY6, ADCY7, ADCY8, ADCY9, 103583204 [ADCY7]).
  ADCY1 group activates 3',5'-Cyclic AMP.
  3',5'-Cyclic AMP activates PRKACA/PRKACB.
  PRKACA/PRKACB activates LIPE by phosphorylation.
  L-Adrenaline activates ADRB1/ADRB2.
  ADRB1/ADRB2 activates GNAS/103608866 [GNAS].
  L-Noradrenaline activates ADRB1/ADRB2.
  FABP4 binds Fatty acid.
  NPPA activates NPR1.
  NPR1 activates 3',5'-Cyclic GMP.
  3',5'-Cyclic GMP activates PRKG2.
  PRKG2 activates LIPE by phosphorylation.
  103604564 [INSR] activates IRS1/IRS2/IRS4.
  103604564 [INSR] indirectly activates 103581958 [PLA2G16]/103586224 [PLA2G16].
  103604564 [INSR] indirectly represses expression of PNPLA2.
  103581958 [PLA2G16]/103586224 [PLA2G16] activates Arachidonate.
  IRS1/IRS2/IRS4 activates PIK3CD group (PIK3CD, PIK3CA, PIK3CB, PIK3R3, PIK3R2, PIK3R1).
  PIK3CD group indirectly activates AKT3 group (AKT3, AKT1, AKT2, 103605698 [AKT]).
  AKT3 group activates 103603086 [PDE3B].
  Adenosine activates ADORA1.
  ADORA1 activates GNAI3/GNAI1/GNAI2.
  GNAI3/GNAI1/GNAI2 inhibits ADCY1 group.
  Prostaglandin E2 activates PTGER3.
  PTGER3 activates GNAI3/GNAI1/GNAI2.
  NPY activates NPY1R.
  NPY1R activates GNAI3/GNAI1/GNAI2.

## Genes
  PTGS1 (103589940): LOW QUALITY PROTEIN: prostaglandin G/H synthase 1 [K00509; EC 1.14.99.1]
  PIK3CD (103586572): phosphatidylinositol 4,5-bisphosphate 3-kinase catalytic subunit delta isoform isoform X1 [K00922; EC 2.7.1.153]
  PIK3CA (103586784): phosphatidylinositol 4,5-bisphosphate 3-kinase catalytic subunit alpha isoform [K00922; EC 2.7.1.153]
  PIK3CB (103587883): phosphatidylinositol 4,5-bisphosphate 3-kinase catalytic subunit beta isoform [K00922; EC 2.7.1.153]
  MGLL (103587083): monoglyceride lipase isoform X1 [K01054; EC 3.1.1.23]
  PIK3R3 (103585463): LOW QUALITY PROTEIN: phosphatidylinositol 3-kinase regulatory subunit gamma [K02649]
  PIK3R2 (103593683): phosphatidylinositol 3-kinase regulatory subunit beta [K02649]
  PIK3R1 (103608454): phosphatidylinositol 3-kinase regulatory subunit alpha isoform X1 [K02649]
  ADRB1 (103589135): beta-1 adrenergic receptor [K04141]
  ADRB2 (103603414): beta-2 adrenergic receptor [K04142]
  NPY1R (103606905): neuropeptide Y receptor type 1 [K04204]
  TSHR (103607006): thyrotropin receptor [K04249]
  PTGER3 (103589785): prostaglandin E2 receptor EP3 subtype [K04260]
  ADORA1 (103594417): adenosine receptor A1 [K04265]
  PRKACA (103585135): cAMP-dependent protein kinase catalytic subunit alpha isoform X1 [K04345; EC 2.7.11.11]
  PRKACB (103589593): cAMP-dependent protein kinase catalytic subunit beta isoform X1 [K04345; EC 2.7.11.11]
  AKT3 (103590279): RAC-gamma serine/threonine-protein kinase [K04456; EC 2.7.11.1]
  AKT1 (103596384): RAC-alpha serine/threonine-protein kinase [K04456; EC 2.7.11.1]
  AKT2 (103598325): RAC-beta serine/threonine-protein kinase isoform X1 [K04456; EC 2.7.11.1]
  103605698: RAC-gamma serine/threonine-protein kinase-like [K04456; EC 2.7.11.1]
  103604564: insulin receptor [K04527; EC 2.7.10.1]
  GNAI3 (103585560): guanine nucleotide-binding protein G(k) subunit alpha [K04630]
  GNAI1 (103588331): guanine nucleotide-binding protein G(i) subunit alpha-1 [K04630]
  GNAI2 (103593713): guanine nucleotide-binding protein G(i) subunit alpha-2 isoform X1 [K04630]
  GNAS (103608810): guanine nucleotide-binding protein G(s) subunit alpha isoforms XLas isoform X1 [K04632]
  103608866: neuroendocrine secretory protein 55 [K04632]
  NPY (103581813): pro-neuropeptide Y [K05232]
  TSHB (103589326): thyrotropin subunit beta [K05251]
  IRS2 (103597238): insulin receptor substrate 2 [K07187]
  LIPE (103586114): hormone-sensitive lipase [K07188; EC 3.1.1.79]
  ADCY1 (103599611): adenylate cyclase type 1 [K08041; EC 4.6.1.1]
  ADCY2 (103597918): adenylate cyclase type 2 [K08042; EC 4.6.1.1]
  ADCY3 (103588815): adenylate cyclase type 3 [K08043; EC 4.6.1.1]
  ADCY4 (103590144): adenylate cyclase type 4 isoform X1 [K08044; EC 4.6.1.1]
  ADCY5 (103588664): adenylate cyclase type 5 [K08045; EC 4.6.1.1]
  ADCY6 (103588863): adenylate cyclase type 6 [K08046; EC 4.6.1.1]
  103583204: adenylate cyclase type 7-like [K08047; EC 4.6.1.1]
  ADCY7 (103594947): adenylate cyclase type 7 [K08047; EC 4.6.1.1]
  ADCY8 (103591872): adenylate cyclase type 8 [K08048; EC 4.6.1.1]
  ADCY9 (103591384): adenylate cyclase type 9 [K08049; EC 4.6.1.1]
  CGA (103593408): glycoprotein hormones alpha chain [K08522]
  FABP4 (103596946): fatty acid-binding protein, adipocyte [K08753]
  AQP7 (103606367): aquaporin-7 [K08771]
  PTGS2 (103592767): prostaglandin G/H synthase 2 [K11987; EC 1.14.99.1]
  NPR1 (103586379): atrial natriuretic peptide receptor 1 [K12323; EC 4.6.1.2]
  NPPA (103605175): natriuretic peptide A [K12334]
  103603086: cGMP-inhibited 3',5'-cyclic phosphodiesterase B [K13296; EC 3.1.4.17]
  ABHD5 (103593741): 1-acylglycerol-3-phosphate O-acyltransferase ABHD5 [K13699; EC 2.3.1.51]
  IRS1 (103586161): insulin receptor substrate 1 [K16172]
  PNPLA2 (103604003): patatin-like phospholipase domain-containing protein 2 [K16816; EC 3.1.1.3]
  103581958: HRAS-like suppressor 3 [K16817; EC 3.1.1.32, 3.1.1.4]
  103586224: HRAS-like suppressor 3 [K16817; EC 3.1.1.32, 3.1.1.4]
  IRS4 (103603730): insulin receptor substrate 4 [K17446]
  PRKG2 (103596579): cGMP-dependent protein kinase 2 [K19477; EC 2.7.11.12]
  CIDEC (103594279): cell death activator CIDE-C [K25878]
